Pathway: Exopolysaccharide biosynthesis - Tepidanaerobacter acetatoxydans Re1
KEGG pathway tae00543
Organism: Tepidanaerobacter acetatoxydans Re1 (Prokaryotes > Bacteria > Clostridia > Tepidanaerobacter)
Genes are placed on KEGG's reference pathway by orthology. The organism may not use every step.
Only part of this genome's gene assignments is listed here.
Class: Metabolism > Glycan biosynthesis and metabolism

Extracellular polysaccharides or exopolysaccharides (EPS) are diverse macromolecules synthesized by microorganisms and secreted into the surrounding environment. Major parts of biofilms for bacterial communities are formed by exopolysaccharides, such as colonic acid, alginate, Psl polysaccharide, poly-N-acetyl-glucosamine and vibrio polysaccharide. Other examples of EPSs include amylovoran and stewartan in plant-pathogenic bacteria, as well as industrially used xanthan.

## Genes
cysE (TepiRe1_2341): serine acetyltransferase [K00640; EC 2.3.1.30]
TepiRe1_2080: putative glycosyltransferase [K02851; EC 2.7.8.33, 2.7.8.35]
tagO (TepiRe1_2250): putative undecaprenyl-phosphate N-acetylglucosaminyl 1-phosphate transferase [K02851; EC 2.7.8.33, 2.7.8.35]
